# Photosynthesis > photophosphorylation > photosystem I > LHC-I complex > component LHCa3

Organism: Oryza sativa ssp. indica
Source: MapMan bin assignment (PLAZA 5.0)

Genes assigned to this bin (1):
- OsR498G0203156600.01

Identifier: 1.1.4.1.3
Parent bin: Photosynthesis > photophosphorylation > photosystem I > LHC-I complex
